MapMan bin: Phytohormone action > salicylic acid > conjugation and degradation > UDP-dependent glycosyl transferase
Species: Brassica oleracea
Database: MapMan bin assignment (PLAZA 5.0)
Identifier: 11.8.3.3
Parent bin: Phytohormone action > salicylic acid > conjugation and degradation

Genes assigned to this bin (5):
- BolC4t22107H
- BolC3t15274H
- BolC4t22108H
- BolC3t15273H
- BolC3t15271H
